One subsystem of 754.3 (emmamglass/Bacterial_Pathogens_GENRE_Database), a genome-scale metabolic model of Pasteurella dagmatis: 12 reactions and 3 genes.
The model file names no subsystems; reactions are grouped by the subsystem or pathway that their identifiers have in BiGG, VMH, KEGG or MetaCyc, so a group may be only a fragment of its pathway.
The model names genes by KEGG entries, such as dex:HWD60_13890. These are probably homologs, not this organism's own genes.

- Methacrylyl-CoA + H2O <=> (S)-3-Hydroxyisobutyryl-CoA in the cytosol. (S)-3-Hydroxyisobutyryl-CoA hydro-lyase (EC 4.2.1.17), encoded by dex:HWD60_13890.
- Dimethylacryloyl-CoA + H2O <=> 3-Hydroxyisovaleryl-CoA in the cytosol. Enoyl-Coa Hydratase, 3-Hydroxyisovaleryl-Coa Forming (EC 4.2.1.17), encoded by dex:HWD60_13890.
- 2-methyl-3-hydroxy-butyryl-CoA <=> Tiglyl-CoA + H2O in the cytosol. Unsaturated Acyl-Coa Hydratase (EC 4.2.1.17), encoded by dex:HWD60_13890.
- 2-Oxoglutarate + L-Valine <=> L-Glutamate + 3-Methyl-2-oxobutanoate in the cytosol. Valine Transaminase (EC 2.6.1.42, 2.6.1.6), encoded by pdag:4362423_00907.
- 2-Oxoglutarate + L-Isoleucine <=> 3MOP + L-Glutamate in the cytosol. Isoleucine Transaminase (EC 2.6.1.42), encoded by pdag:4362423_00907.
- 2-Oxoglutarate + L-Leucine <=> 4MOP + L-Glutamate in the cytosol. BRANCHED-CHAINAMINOTRANSFERLEU-RXN (EC 2.6.1.42, 2.6.1.6, 2.6.1.67), encoded by pdag:4362423_00907.
- TPP + H+ + 4MOP <=> 3-Methyl-1-hydroxybutyl-TPP + CO2 in the cytosol. 3-methyl-2-oxobutanoate dehydrogenase, 4-Methyl-2-oxopentanoate transforming (EC 1.2.4.4), encoded by vbs:EGM51_15505.
- Lipoamide + 3-Methyl-1-hydroxybutyl-TPP <=> S-(3-Methylbutanoyl)-dihydrolipoamide-E + TPP + H+ in the cytosol. rxn07433 (EC 1.2.4.4), encoded by vbs:EGM51_15505.
- 2-Methyl-1-hydroxybutyl-TPP + Lipoamide <=> S-(2-Methylbutanoyl)-dihydrolipoamide-E + TPP + H+ in the cytosol. rxn07435 (EC 1.2.4.4), encoded by vbs:EGM51_15505.
- TPP + H+ + 3MOP <=> CO2 + 2-Methyl-1-hydroxybutyl-TPP in the cytosol. 3-methyl-2-oxobutanoate dehydrogenase, 3-Methyl-2-oxopentanoate transforming (EC 1.2.4.4), encoded by vbs:EGM51_15505.
- 2-Methyl-1-hydroxypropyl-TPP + Lipoamide <=> TPP + S-(2-Methylpropionyl)-dihydrolipoamide in the cytosol. 3-methyl-2-oxobutanoate dehydrogenase, 2-Methyl-1-hydroxypropyl-ThPP transforming (EC 1.2.4.4), encoded by vbs:EGM51_15505.
- TPP + H+ + 3-Methyl-2-oxobutanoate <=> CO2 + 2-Methyl-1-hydroxypropyl-TPP in the cytosol. 3-methyl-2-oxobutanoate dehydrogenase (EC 1.2.4.4), encoded by vbs:EGM51_15505.

Subsystem: Valine, leucine and isoleucine degradation